Pathway: Fatty acid biosynthesis - Staphylococcus parequorum
KEGG pathway spak00061
Organism: Staphylococcus parequorum (Prokaryotes > Bacteria > Bacilli > Staphylococcus)
Derived from the reference map by orthology, which does not show that the pathway is active here.
Only part of this genome's gene assignments is listed here.
Class: Metabolism > Lipid metabolism

Reactions:
Acetyl-[acyl-carrier protein] + Malonyl-[acyl-carrier protein] => Acetoacetyl-[acp]. Acetyl-[acyl-carrier protein] + Malonyl-[acyl-carrier protein] <=> Acetoacetyl-[acp] + CO2 + Acyl-carrier protein (R04355, EC 2.3.1.179). Catalysed by 3-oxoacyl-[acyl-carrier-protein] synthase II: fabF (AAA453_11925).
But-2-enoyl-[acyl-carrier protein] <=> Butyryl-[acp]. Butyryl-[acp] + NAD+ <=> But-2-enoyl-[acyl-carrier protein] + NADH + H+ (R04429, EC 1.3.1.9). Catalysed by enoyl-[acyl-carrier protein] reductase I: fabI (AAA453_11810).
But-2-enoyl-[acyl-carrier protein] <=> Butyryl-[acp]. Butyryl-[acp] + NADP+ <=> But-2-enoyl-[acyl-carrier protein] + NADPH + H+ (R04430, EC 1.3.1.10). Catalysed by enoyl-[acyl-carrier protein] reductase I: fabI.
Butyryl-[acp] + Malonyl-[acyl-carrier protein] => 3-Oxohexanoyl-[acp]. Butyryl-[acp] + Malonyl-[acyl-carrier protein] <=> 3-Oxohexanoyl-[acp] + CO2 + Acyl-carrier protein (R04952, EC 2.3.1.179). Catalysed by 3-oxoacyl-[acyl-carrier-protein] synthase II: fabF.
trans-Hex-2-enoyl-[acp] <=> Hexanoyl-[acp]. Hexanoyl-[acp] + NAD+ <=> trans-Hex-2-enoyl-[acp] + NADH + H+ (R04955, EC 1.3.1.9). Catalysed by enoyl-[acyl-carrier protein] reductase I: fabI.
trans-Hex-2-enoyl-[acp] <=> Hexanoyl-[acp]. Hexanoyl-[acp] + NADP+ <=> trans-Hex-2-enoyl-[acp] + NADPH + H+ (R04956, EC 1.3.1.10). Catalysed by enoyl-[acyl-carrier protein] reductase I: fabI.
Hexanoyl-[acp] + Malonyl-[acyl-carrier protein] => 3-Oxooctanoyl-[acp]. Hexanoyl-[acp] + Malonyl-[acyl-carrier protein] <=> 3-Oxooctanoyl-[acp] + CO2 + Acyl-carrier protein (R04957, EC 2.3.1.179). Catalysed by 3-oxoacyl-[acyl-carrier-protein] synthase II: fabF.
trans-Oct-2-enoyl-[acp] <=> Octanoyl-[acp]. Octanoyl-[acp] + NAD+ <=> trans-Oct-2-enoyl-[acp] + NADH + H+ (R04958, EC 1.3.1.9). Catalysed by enoyl-[acyl-carrier protein] reductase I: fabI.
trans-Oct-2-enoyl-[acp] <=> Octanoyl-[acp]. Octanoyl-[acp] + NADP+ <=> trans-Oct-2-enoyl-[acp] + NADPH + H+ (R04959, EC 1.3.1.10). Catalysed by enoyl-[acyl-carrier protein] reductase I: fabI.
Octanoyl-[acp] + Malonyl-[acyl-carrier protein] => 3-Oxodecanoyl-[acp]. Octanoyl-[acp] + Malonyl-[acyl-carrier protein] <=> 3-Oxodecanoyl-[acp] + CO2 + Acyl-carrier protein (R04960, EC 2.3.1.179). Catalysed by 3-oxoacyl-[acyl-carrier-protein] synthase II: fabF.
trans-Dec-2-enoyl-[acp] <=> Decanoyl-[acp]. Decanoyl-[acp] + NAD+ <=> trans-Dec-2-enoyl-[acp] + NADH + H+ (R04961, EC 1.3.1.9). Catalysed by enoyl-[acyl-carrier protein] reductase I: fabI.
trans-Dec-2-enoyl-[acp] <=> Decanoyl-[acp]. Decanoyl-[acp] + NADP+ <=> trans-Dec-2-enoyl-[acp] + NADPH + H+ (R04962, EC 1.3.1.10). Catalysed by enoyl-[acyl-carrier protein] reductase I: fabI.
Decanoyl-[acp] + Malonyl-[acyl-carrier protein] => 3-Oxododecanoyl-[acp]. Decanoyl-[acp] + Malonyl-[acyl-carrier protein] <=> 3-Oxododecanoyl-[acp] + CO2 + Acyl-carrier protein (R04963, EC 2.3.1.179). Catalysed by 3-oxoacyl-[acyl-carrier-protein] synthase II: fabF.
trans-Dodec-2-enoyl-[acp] <=> Dodecanoyl-[acyl-carrier protein]. Dodecanoyl-[acyl-carrier protein] + NAD+ <=> trans-Dodec-2-enoyl-[acp] + NADH + H+ (R04724, EC 1.3.1.9). Catalysed by enoyl-[acyl-carrier protein] reductase I: fabI.
trans-Dodec-2-enoyl-[acp] <=> Dodecanoyl-[acyl-carrier protein]. Dodecanoyl-[acyl-carrier protein] + NADP+ <=> trans-Dodec-2-enoyl-[acp] + NADPH + H+ (R04725, EC 1.3.1.10). Catalysed by enoyl-[acyl-carrier protein] reductase I: fabI.
Dodecanoyl-[acyl-carrier protein] + Malonyl-[acyl-carrier protein] => 3-Oxotetradecanoyl-[acp]. Dodecanoyl-[acyl-carrier protein] + Malonyl-[acyl-carrier protein] <=> 3-Oxotetradecanoyl-[acp] + CO2 + Acyl-carrier protein (R04726, EC 2.3.1.179). Catalysed by 3-oxoacyl-[acyl-carrier-protein] synthase II: fabF.
trans-Tetradec-2-enoyl-[acp] <=> Tetradecanoyl-[acp]. Tetradecanoyl-[acp] + NAD+ <=> trans-Tetradec-2-enoyl-[acp] + NADH + H+ (R04966, EC 1.3.1.9). Catalysed by enoyl-[acyl-carrier protein] reductase I: fabI.
trans-Tetradec-2-enoyl-[acp] <=> Tetradecanoyl-[acp]. Tetradecanoyl-[acp] + NADP+ <=> trans-Tetradec-2-enoyl-[acp] + NADPH + H+ (R04967, EC 1.3.1.10). Catalysed by enoyl-[acyl-carrier protein] reductase I: fabI.
Tetradecanoyl-[acp] + Malonyl-[acyl-carrier protein] => 3-Oxohexadecanoyl-[acp]. Tetradecanoyl-[acp] + Malonyl-[acyl-carrier protein] <=> 3-Oxohexadecanoyl-[acp] + CO2 + Acyl-carrier protein (R04968, EC 2.3.1.179). Catalysed by 3-oxoacyl-[acyl-carrier-protein] synthase II: fabF.
trans-Hexadec-2-enoyl-[acp] <=> Hexadecanoyl-[acp]. Hexadecanoyl-[acp] + NAD+ <=> trans-Hexadec-2-enoyl-[acp] + NADH + H+ (R04969, EC 1.3.1.9). Catalysed by enoyl-[acyl-carrier protein] reductase I: fabI.
trans-Hexadec-2-enoyl-[acp] <=> Hexadecanoyl-[acp]. Hexadecanoyl-[acp] + NADP+ <=> trans-Hexadec-2-enoyl-[acp] + NADPH + H+ (R04970, EC 1.3.1.10). Catalysed by enoyl-[acyl-carrier protein] reductase I: fabI.
Acetyl-CoA <=> Malonyl-CoA. ATP + Acetyl-CoA + HCO3- <=> ADP + Orthophosphate + Malonyl-CoA (R00742, EC 6.4.1.2). Catalysed by acetyl-CoA carboxylase, biotin carboxylase subunit: accC (AAA453_08485); acetyl-CoA carboxylase carboxyl transferase subunit beta: accD (AAA453_07655).
Acyl-[acyl-carrier protein] + Malonyl-[acyl-carrier protein] => 3-Oxoacyl-[acyl-carrier protein]. Acyl-[acyl-carrier protein] + Malonyl-[acyl-carrier protein] <=> 3-Oxoacyl-[acyl-carrier protein] + CO2 + Acyl-carrier protein (R02768, EC 2.3.1.179). Catalysed by 3-oxoacyl-[acyl-carrier-protein] synthase II: fabF.
trans-2,3-Dehydroacyl-[acyl-carrier protein] <=> Acyl-[acyl-carrier protein]. Acyl-[acyl-carrier protein] + NAD+ <=> trans-2,3-Dehydroacyl-[acyl-carrier protein] + NADH + H+ (R01403, EC 1.3.1.9). Catalysed by enoyl-[acyl-carrier protein] reductase I: fabI.
trans-2,3-Dehydroacyl-[acyl-carrier protein] <=> Acyl-[acyl-carrier protein]. Acyl-[acyl-carrier protein] + NADP+ <=> trans-2,3-Dehydroacyl-[acyl-carrier protein] + NADPH + H+ (R01404, EC 1.3.1.10). Catalysed by enoyl-[acyl-carrier protein] reductase I: fabI.
Hexadecanoyl-[acp] + Malonyl-[acyl-carrier protein] => 3-Oxostearoyl-[acp]. Hexadecanoyl-[acp] + Malonyl-[acyl-carrier protein] <=> 3-Oxostearoyl-[acp] + Acyl-carrier protein + CO2 (R07762, EC 2.3.1.179). Catalysed by 3-oxoacyl-[acyl-carrier-protein] synthase II: fabF.
(2E)-Octadecenoyl-[acp] <=> Octadecanoyl-[acyl-carrier protein]. (2E)-Octadecenoyl-[acp] + NADH + H+ <=> Octadecanoyl-[acyl-carrier protein] + NAD+ (R07765, EC 1.3.1.9). Catalysed by enoyl-[acyl-carrier protein] reductase I: fabI.
